AGORA2 Lachnospiraceae nov ERR1022478, a genome-scale metabolic model of Lachnospiraceae nov ERR1022478: subsystems with one or two reactions
Reactions are grouped by the subsystem they have in other AGORA2 strains.

Butanoate metabolism
- crotonoyl-CoA(4-) + H+ + NADH <=> Butanoyl-CoA + NAD+ in the cytoplasm. acyl-CoA dehydrogenase (butanoyl-CoA) (EC 1.3.8.1), encoded by ERR1022478.contigs.RAST.CDS.116 or ERR1022478.contigs.RAST.CDS.2940.
- Acetoacetyl-CoA + H+ + NADPH => (S)-3-hydroxybutanoyl-CoA(4-) + NADP+ in the cytoplasm. acetoacetyl-CoA reductase reversible, encoded by ERR1022478.contigs.RAST.CDS.115.

Glutathione metabolism
- L-cysteinylglycine + H2O => L-cysteine + Glycine in the cytoplasm. Alanyl Aminopeptidase (Cys-Gly) (EC 3.4.11.1, 3.4.11.2, 3.4.11.23, 3.4.13.-, 3.4.13.18), encoded by ERR1022478.contigs.RAST.CDS.2872 or ERR1022478.contigs.RAST.CDS.2452 or ERR1022478.contigs.RAST.CDS.1768 or ERR1022478.contigs.RAST.CDS.1167.
- L-cysteinylglycine + L-glutamate => Reduced glutathione + H2O in the cytoplasm. Gamma-glutamyltransferase (EC 2.3.2.2), no gene assigned.

Beta-alanine metabolism
- L-aspartate + H+ => beta-alanine + CO2 in the cytoplasm. Aspartate 1-Decarboxylase (EC 4.1.1.11, 4.1.1.15), encoded by ERR1022478.contigs.RAST.CDS.2342.

Biotin metabolism
- Holocarboxylase (biotin covalent bound to Lys residue of apoC) + ATP + Bicarbonate => ADP + Carboxybiotin-carboxyl-carrier protein + H+ + phosphate in the cytoplasm. biotin-carboxyl-carrier-protein:carbon-dioxide ligase (ADP-forming), encoded by ERR1022478.contigs.RAST.CDS.2830 and unknown gene and ERR1022478.contigs.RAST.CDS.2832 and ERR1022478.contigs.RAST.CDS.1271.
- S-Adenosyl-L-methionine + Dethiobiotin + Sulfur => Biotin + 5-Deoxyadenosine + H+ + L-methionine in the cytoplasm. Biotin synthase (EC 2.8.1.6), encoded by ERR1022478.contigs.RAST.CDS.1797.

Nucleotide sugar metabolism
- dTTP + D-Glucose 1-phosphate + H+ => dTDP-glucose(2-) + Diphosphate in the cytoplasm. Glucose-1-Phosphate Thymidylyltransferase (EC 2.7.7.24), encoded by ERR1022478.contigs.RAST.CDS.1774 or ERR1022478.contigs.RAST.CDS.618.
- dTDP-glucose(2-) => dTDP-4-dehydro-6-deoxy-alpha-D-glucose(2-) + H2O in the cytoplasm. DTDPglucose 4, 6-Dehydratase (EC 4.2.1.46), encoded by ERR1022478.contigs.RAST.CDS.617.

tRNA Charging
- L-Glutamyl-tRNA(Glu) + H+ + NADPH => L-Glutamate 1-semialdehyde + NADP+ + tRNA (Glu) in the cytoplasm. glutamyl-tRNA reductase (EC 1.2.1.70), encoded by ERR1022478.contigs.RAST.CDS.1246.
- ATP + L-glutamate + tRNA (Glu) => AMP + L-Glutamyl-tRNA(Glu) + Diphosphate in the cytoplasm. Glutamyl-tRNA synthetase (EC 6.1.1.17), encoded by ERR1022478.contigs.RAST.CDS.584.

Tetrahydrobiopterin metabolism
- GTP + H2O => 7,8-dihydroneopterin 3-triphosphate(4-) + Formate + H+ in the cytoplasm. GTP Cyclohydrolase I (EC 3.5.4.16), encoded by ERR1022478.contigs.RAST.CDS.1351.

Miscellaneous
- CO2 + H2O <=> H+ + Bicarbonate in the cytoplasm. Carboxylic Acid Dissociation (EC 4.2.1.1), no gene assigned.

Squalene and cholesterol synthesis
- Isopentenyl diphosphate <=> Dimethylallyl diphosphate in the cytoplasm. Isopentenyl-Diphosphate D-Isomerase (EC 5.3.3.2), encoded by ERR1022478.contigs.RAST.CDS.1903.

Pentose and glucuronate interconversions
- H+ + (R)-lactaldehyde + NADPH <=> (R)-propane-1,2-diol + NADP+ in the cytoplasm. Lacaldehyde reductase (R-propane-1,2-diol forming), NADPH (EC 1.1.1.21), encoded by ERR1022478.contigs.RAST.CDS.770.

Oxidative phosphorylation
- H2O + Diphosphate => H+ + 2 phosphate in the cytoplasm. Inorganic Diphosphatase (EC 3.6.1.1), encoded by ERR1022478.contigs.RAST.CDS.1654.

Others
- NADP+ + Protein dithiol <=> H+ + NADPH + Protein disulfide in the cytoplasm. NADPH protein-disulfide oxidoreductase, encoded by ERR1022478.contigs.RAST.CDS.106.

Selenoamino acid metabolism
- ATP + H2O + Selenide => AMP + phosphate + Selenophosphate in the cytoplasm. Selenophosphate Synthase (EC 2.7.9.3), encoded by ERR1022478.contigs.RAST.CDS.50.

Lipopolysaccharide biosynthesis
- dTDP-4-dehydro-6-deoxy-L-mannose(2-) + H+ + NADPH <=> dTDP-L-rhamnose + NADP+ in the cytoplasm. dTDP-4-dehydrorhamnose reductase, reversible (EC 1.1.1.133), encoded by ERR1022478.contigs.RAST.CDS.616.

ROS detoxification
- Hydrogen peroxide + Reduced thioredoxin => 2 H2O + Oxidized thioredoxin in the cytoplasm. hydrogen peroxide reductase (thioredoxin) (EC 1.11.1.7), encoded by ERR1022478.contigs.RAST.CDS.194 or ERR1022478.contigs.RAST.CDS.1421 or ERR1022478.contigs.RAST.CDS.169 or ERR1022478.contigs.RAST.CDS.469 or ERR1022478.contigs.RAST.CDS.329.